1-deoxy-D-xylulose 5-phosphate biosynthesis in Leeuwenhoekiella aestuarii

Class: Metabolic intermediate biosynthesis. Proteins placed by automatic annotation (unreviewed entries).

Sub-pathway: 1-deoxy-D-xylulose 5-phosphate from D-glyceraldehyde 3-phosphate and pyruvate
Step 1 of 1: 1-deoxy-D-xylulose-5-phosphate synthase (EC 2.2.1.7). Genes: dxs (DSM04_104293, A0A4Q0NSR5)
  D-glyceraldehyde 3-phosphate + pyruvate + H(+) = 1-deoxy-D-xylulose 5-phosphate + CO2 [RHEA:12605]
